Pyridoxal 5'-phosphate salvage in Pseudooceanicola lipolyticus

Class: Cofactor metabolism. Proteins placed by automatic annotation (unreviewed entries).

Sub-pathway: pyridoxal 5'-phosphate from pyridoxine 5'-phosphate
Step 1 of 1: pyridoxal 5'-phosphate synthase (EC 1.4.3.5). Genes: pdxH (CVM52_11570, A0A2M8J161)
  pyridoxine 5'-phosphate + O2 = pyridoxal 5'-phosphate + H2O2 [RHEA:15149]
  pyridoxamine 5'-phosphate + O2 + H2O = pyridoxal 5'-phosphate + H2O2 + NH4(+) [RHEA:15817]
